Glutathione biosynthesis in Marinobacterium iners DSM 11526

Class: Sulfur metabolism. Proteins placed by automatic annotation (unreviewed entries).

Sub-pathway: glutathione from L-cysteine and L-glutamate
Step 1 of 2: glutamate--cysteine ligase (EC 6.3.2.2). Genes: gshA (SAMN02745729_10723, A0A1H4DVB1)
  L-cysteine + L-glutamate + ATP = gamma-L-glutamyl-L-cysteine + ADP + phosphate + H(+) [RHEA:13285]
Step 2 of 2: glutathione synthase (EC 6.3.2.3). Genes: gshB (SAMN02745729_102295, A0A1H4A779), gshB (SAMN02745729_10635, A0A1H4DC47)
  gamma-L-glutamyl-L-cysteine + glycine + ATP = glutathione + ADP + phosphate + H(+) [RHEA:13557]
